Lipid metabolism > fatty acid biosynthesis > plastidial fatty acid synthase (ptFAS) system > ketoacyl-ACP synthase (ptKAS) activities
Erigeron canadensis, MapMan bin assignment (PLAZA 5.0)

Identifier: 5.1.4.2
Parent bin: Lipid metabolism > fatty acid biosynthesis > plastidial fatty acid synthase (ptFAS) system
Child terms with annotated genes: Lipid metabolism > fatty acid biosynthesis > plastidial fatty acid synthase (ptFAS) system > ketoacyl-ACP synthase (ptKAS) activities > ketoacyl-ACP synthase I (7); Lipid metabolism > fatty acid biosynthesis > plastidial fatty acid synthase (ptFAS) system > ketoacyl-ACP synthase (ptKAS) activities > ketoacyl-ACP synthase II (2); Lipid metabolism > fatty acid biosynthesis > plastidial fatty acid synthase (ptFAS) system > ketoacyl-ACP synthase (ptKAS) activities > ketoacyl-ACP synthase III (2)

Lipid metabolism > fatty acid biosynthesis > plastidial fatty acid synthase (ptFAS) system > ketoacyl-ACP synthase (ptKAS) activities > ketoacyl-ACP synthase I (7):
- ECA234G1979
- ECA234G2576
- ECA236G3232
- ECA240G1808
- ECA248G1197
- ECA248G3167
- ECA248G3642

Lipid metabolism > fatty acid biosynthesis > plastidial fatty acid synthase (ptFAS) system > ketoacyl-ACP synthase (ptKAS) activities > ketoacyl-ACP synthase II (2):
ECA232G2125 ECA240G2788

Lipid metabolism > fatty acid biosynthesis > plastidial fatty acid synthase (ptFAS) system > ketoacyl-ACP synthase (ptKAS) activities > ketoacyl-ACP synthase III (2):
- ECA246G1886
- ECA233G4900
